Urea degradation in Streptomyces netropsis

Class: Nitrogen metabolism. Proteins placed by automatic annotation (unreviewed entries).

Sub-pathway: CO(2) and NH(3) from urea (urease route)
Step 1 of 1: urease (EC 3.5.1.5). Genes: ureA (FHS38_005020, A0A7W7LEW4), ureB (FHS38_005021, A0A7W7LG13), ureC (FHS38_005022, A0A7W7PGL0)
  urea + 2 H2O + H(+) = hydrogencarbonate + 2 NH4(+) [RHEA:20557]
